Chromatin organisation > post-translational histone modification > histone deacetylation > HD1 histone deacetylase family > class-I histone deacetylase activities > SNL-HDA19 histone deacetylase complex > associated component SAP18
Ananas comosus, MapMan bin assignment (PLAZA 5.0)

Identifier: 12.3.2.1.1.2.3
Parent bin: Chromatin organisation > post-translational histone modification > histone deacetylation > HD1 histone deacetylase family > class-I histone deacetylase activities > SNL-HDA19 histone deacetylase complex

Genes assigned to this bin (2):
- Aco019520
- Aco025588
